Pathway: Ubiquinone and other terpenoid-quinone biosynthesis - Pseudomonas kribbensis
KEGG pathway pke00130
Organism: Pseudomonas kribbensis (Prokaryotes > Bacteria > other Gammaproteobacteria > Pseudomonas)
Projected from a reference pathway through KEGG orthologs, so not all of it need apply to this organism.
Only part of this genome's gene assignments is listed here.
Class: Metabolism > Metabolism of cofactors and vitamins

Ubiquinone biosynthesis, prokaryotes, chorismate (+ polyprenyl-PP) => ubiquinol (module M00117, complete in this genome)
Step 1: Chorismate <=> 4-Hydroxybenzoate. 4-Hydroxybenzoate + Pyruvate <=> Chorismate (R01302, EC 4.1.3.40). Catalysed by chorismate lyase: DLD99_03920, DLD99_28450.
Step 2: 4-Hydroxybenzoate + all-trans-Polyprenyl diphosphate => 4-Hydroxy-3-polyprenylbenzoate. all-trans-Polyprenyl diphosphate + 4-Hydroxybenzoate <=> 4-Hydroxy-3-polyprenylbenzoate + Diphosphate (R05000, EC 2.5.1.39). Catalysed by 4-hydroxybenzoate polyprenyltransferase: ubiA (DLD99_28455).
Step 3: 4-Hydroxy-3-polyprenylbenzoate => 2-Polyprenylphenol. 2-Polyprenylphenol + CO2 <=> 4-Hydroxy-3-polyprenylbenzoate (R04985, EC 4.1.1.98). Catalysed by 4-hydroxy-3-polyprenylbenzoate decarboxylase: DLD99_27720; flavin prenyltransferase: DLD99_17310, DLD99_25395.
Step 4: 2-Polyprenylphenol => 2-Polyprenyl-6-hydroxyphenol. 2-Polyprenylphenol + NADPH + H+ + Oxygen <=> 2-Polyprenyl-6-hydroxyphenol + NADP+ + H2O (R08768, EC 1.14.13.240). Catalysed by 2-polyprenylphenol 6-hydroxylase: DLD99_27635.
Step 5: 2-Polyprenyl-6-hydroxyphenol => 2-Polyprenyl-6-methoxyphenol. 2-Polyprenyl-6-hydroxyphenol + S-Adenosyl-L-methionine <=> 2-Polyprenyl-6-methoxyphenol + S-Adenosyl-L-homocysteine (R08769, EC 2.1.1.222). Catalysed by 2-polyprenyl-6-hydroxyphenyl methylase / 3-demethylubiquinone-9 3-methyltransferase: DLD99_20455.
Step 6: 2-Polyprenyl-6-methoxyphenol => 2-Methoxy-6-all-trans-polyprenyl-1,4-benzoquinol. Reaction R12658.
Step 7: 2-Methoxy-6-all-trans-polyprenyl-1,4-benzoquinol => 5-Methoxy-2-methyl-3-(all-trans-polyprenyl)benzene-1,4-diol. S-Adenosyl-L-methionine + 2-Methoxy-6-all-trans-polyprenyl-1,4-benzoquinol <=> S-Adenosyl-L-homocysteine + 5-Methoxy-2-methyl-3-(all-trans-polyprenyl)benzene-1,4-diol (R09737, EC 2.1.1.201). Catalysed by demethylmenaquinone methyltransferase / 2-methoxy-6-polyprenyl-1,4-benzoquinol methylase: DLD99_02235.
Step 8: 5-Methoxy-2-methyl-3-(all-trans-polyprenyl)benzene-1,4-diol => 3-Demethylubiquinol. 5-Methoxy-2-methyl-3-(all-trans-polyprenyl)benzene-1,4-diol + Reduced acceptor + Oxygen <=> 3-Demethylubiquinol + Acceptor + H2O (R12067, EC 1.14.99.60). Catalysed by 3-demethoxyubiquinol 3-hydroxylase: DLD99_26075.
Step 9: 3-Demethylubiquinol => Ubiquinol. S-Adenosyl-L-methionine + 3-Demethylubiquinol <=> S-Adenosyl-L-homocysteine + Ubiquinol (R12657, EC 2.1.1.64). Catalysed by 2-polyprenyl-6-hydroxyphenyl methylase / 3-demethylubiquinone-9 3-methyltransferase: DLD99_20455.

Further reactions
* 1,4-Dihydroxy-2-naphthoyl-CoA => 1,4-Dihydroxy-2-naphthoate. 1,4-Dihydroxy-2-naphthoyl-CoA + H2O <=> 1,4-Dihydroxy-2-naphthoate + CoA (R07262, EC 3.1.2.28). Catalysed by 1,4-dihydroxy-2-naphthoyl-CoA hydrolase: DLD99_21075.
* Demethylmenaquinol => Menaquinol. Demethylmenaquinol + S-Adenosyl-L-methionine <=> Menaquinol + S-Adenosyl-L-homocysteine (R09736, EC 2.1.1.163). Catalysed by demethylmenaquinone methyltransferase / 2-methoxy-6-polyprenyl-1,4-benzoquinol methylase: DLD99_02235.
* Phylloquinone => Phylloquinol. Phylloquinone + NADH + H+ <=> Phylloquinol + NAD+ (R03816, EC 1.6.5.2). Catalysed by NAD(P)H dehydrogenase (quinone): DLD99_17635; NAD(P)H dehydrogenase (quinone): DLD99_10650, DLD99_21205.
* Links 2-Polyprenyl-3-methyl-6-methoxy-1,4-benzoquinone and 2-Polyprenyl-3-methyl-5-hydroxy-6-methoxy-1,4-benzoquinone. 2-Polyprenyl-3-methyl-6-methoxy-1,4-benzoquinone + Reduced acceptor + Oxygen <=> 2-Polyprenyl-3-methyl-5-hydroxy-6-methoxy-1,4-benzoquinone + Acceptor + H2O (R08775, EC 1.14.13.-). Catalysed by 3-demethoxyubiquinol 3-hydroxylase: DLD99_26075.
* Menaquinone => Menaquinol. Menaquinone + H+ + NADH <=> Menaquinol + NAD+ (R02964, EC 1.6.5.2). Catalysed by NAD(P)H dehydrogenase (quinone): DLD99_17635; NAD(P)H dehydrogenase (quinone): DLD99_10650, DLD99_21205.
* 3-(4-Hydroxyphenyl)pyruvate => Homogentisate. 3-(4-Hydroxyphenyl)pyruvate + Oxygen <=> Homogentisate + CO2 (R02521, EC 1.13.11.27). Catalysed by 4-hydroxyphenylpyruvate dioxygenase: hppD (DLD99_15255).
* 4-Hydroxybenzoyl-CoA => 4-Hydroxybenzoate. 4-Hydroxybenzoyl-CoA + H2O <=> 4-Hydroxybenzoate + CoA (R01301, EC 3.1.2.23). Catalysed by 4-hydroxybenzoyl-CoA thioesterase: ybgC (DLD99_22255).
* 2-Polyprenyl-6-methoxy-1,4-benzoquinone + S-Adenosyl-L-methionine <=> 2-Polyprenyl-3-methyl-6-methoxy-1,4-benzoquinone + S-Adenosyl-L-homocysteine (R08774). Catalysed by demethylmenaquinone methyltransferase / 2-methoxy-6-polyprenyl-1,4-benzoquinol methylase: DLD99_02235.

Modules complete in this genome
* Ubiquinone biosynthesis, prokaryotes, chorismate (+ polyprenyl-PP) => ubiquinol (M00117)
